LPS lipid A biosynthesis in Defluviitalea raffinosedens

Class: Bacterial outer membrane biogenesis. Proteins placed by automatic annotation (unreviewed entries).

Member: UDP-N-acetylglucosamine diphosphorylase (EC 2.7.7.23); glucosamine-1-phosphate N-acetyltransferase (EC 2.3.1.157). Genes: glmU (GND95_03490, A0A7C8LJ17)
  N-acetyl-alpha-D-glucosamine 1-phosphate + UTP + H(+) = UDP-N-acetyl-alpha-D-glucosamine + diphosphate [RHEA:13509]
  alpha-D-glucosamine 1-phosphate + acetyl-CoA = N-acetyl-alpha-D-glucosamine 1-phosphate + CoA + H(+) [RHEA:13725]
